RNA processing > pre-mRNA splicing > spliceosome-associated non-snRNP MOS4-associated complex (MAC) > associated components > component ISY1/MAC8
Aegilops tauschii, MapMan bin assignment (PLAZA 5.0)

Identifier: 16.2.5.2.4
Parent bin: RNA processing > pre-mRNA splicing > spliceosome-associated non-snRNP MOS4-associated complex (MAC) > associated components

Genes assigned to this bin (1):
- AET6Gv20566300
